7-cyano-7-deazaguanine biosynthesis in Massilia arenae

Class: Purine metabolism. Proteins placed by automatic annotation (unreviewed entries).

Member: 6-carboxytetrahydropterin synthase (EC 4.1.2.50). Genes: queD (FVD38_14205, A0A5C7FVR9)
  7,8-dihydroneopterin 3'-triphosphate + H2O = 6-carboxy-5,6,7,8-tetrahydropterin + triphosphate + acetaldehyde + 2 H(+) [RHEA:27966]
Member: 7-carboxy-7-deazaguanine synthase (EC 4.3.99.3). Genes: queE (FVD38_14210, A0A5C7FSA0)
  6-carboxy-5,6,7,8-tetrahydropterin + H(+) = 7-carboxy-7-carbaguanine + NH4(+) [RHEA:27974]
Member: 7-cyano-7-deazaguanine synthase (EC 6.3.4.20). Genes: queC (FVD38_22105, A0A5C7FRF6)
  7-carboxy-7-carbaguanine + NH4(+) + 2 ATP = 7-cyano-7-carbaguanine + 2 AMP + 2 diphosphate + 2 H(+) [RHEA:27982]
